Organism: Alkalibacterium thalassium. Proteins placed by automatic annotation (unreviewed entries).

Sub-pathway: UDP-N-acetyl-alpha-D-glucosamine from N-acetyl-alpha-D-glucosamine 1-phosphate
Step 1 of 1: UDP-N-acetylglucosamine diphosphorylase (EC 2.7.7.23); glucosamine-1-phosphate N-acetyltransferase (EC 2.3.1.157). Genes: glmU (SAMN04488098_101122, A0A1G8YW60)
  N-acetyl-alpha-D-glucosamine 1-phosphate + UTP + H(+) = UDP-N-acetyl-alpha-D-glucosamine + diphosphate [RHEA:13509]
  alpha-D-glucosamine 1-phosphate + acetyl-CoA = N-acetyl-alpha-D-glucosamine 1-phosphate + CoA + H(+) [RHEA:13725]

Pathway: UDP-N-acetyl-alpha-D-glucosamine biosynthesis (nucleotide-sugar biosynthesis) in Alkalibacterium thalassium.
